Tetrahydrofolate interconversion in Allorhizobium borbori

Class: One-carbon metabolism. Proteins placed by automatic annotation (unreviewed entries).

Member: glycine hydroxymethyltransferase (EC 2.1.2.1); D-alanine 2-hydroxymethyltransferase (EC 2.1.2.7). Genes: glyA (GGQ66_001831, A0A7W6K143), glyA (GGQ66_001286, A0A7W6P0Q2)
  (6R)-5,10-methylene-5,6,7,8-tetrahydrofolate + glycine + H2O = (6S)-5,6,7,8-tetrahydrofolate + L-serine [RHEA:15481]
  (6R)-5,10-methylene-5,6,7,8-tetrahydrofolate + D-alanine + H2O = 2-methylserine + (6S)-5,6,7,8-tetrahydrofolate [RHEA:10064]
Member: methylenetetrahydrofolate reductase (NADH) (EC 1.5.1.54); methylenetetrahydrofolate reductase [NAD(P)H] (EC 1.5.1.20). Genes: GGQ66_003692 (A0A7W6P269)
  (6S)-5-methyl-5,6,7,8-tetrahydrofolate + NAD(+) = (6R)-5,10-methylene-5,6,7,8-tetrahydrofolate + NADH + H(+) [RHEA:19821]
Member: methylenetetrahydrofolate dehydrogenase (NADP(+)) (EC 1.5.1.5); methenyltetrahydrofolate cyclohydrolase (EC 3.5.4.9). Genes: folD (GGQ66_004204, A0A7W6K7U0), folD (GGQ66_003192, A0A7W6P1P9)
  (6R)-5,10-methylene-5,6,7,8-tetrahydrofolate + NADP(+) = (6R)-5,10-methenyltetrahydrofolate + NADPH [RHEA:22812]
  (6R)-5,10-methenyltetrahydrofolate + H2O = (6R)-10-formyltetrahydrofolate + H(+) [RHEA:23700]
